MapMan bin: RNA biosynthesis > RNA polymerase II-dependent transcription > transcription elongation > ELONGATOR transcription elongation complex > component ELP6
Species: Lolium perenne
Database: MapMan bin assignment (PLAZA 5.0)
Identifier: 15.3.5.2.6
Parent bin: RNA biosynthesis > RNA polymerase II-dependent transcription > transcription elongation > ELONGATOR transcription elongation complex

Genes assigned to this bin (1):
- V3.Lp_chr4_0G19504
